Glycosylphosphatidylinositol-anchor biosynthesis in Plasmodium inui San Antonio 1

Class: Glycolipid biosynthesis. Proteins placed by automatic annotation (unreviewed entries).

Other members. Genes: C922_02287 (W7A1Q7), C922_02410 (W7A632), C922_01805 (W7A7M6), C922_01547 (W7A8B0), C922_00958 (W7AHS3), C922_04710 (W7AHW7), C922_03356 (W7ALD9), C922_03160 (W7AMK9)
